Organism: Cellulomonas carbonis T26. Proteins placed by automatic annotation (unreviewed entries).

Sub-pathway: 1-deoxy-D-xylulose 5-phosphate from D-glyceraldehyde 3-phosphate and pyruvate
Step 1 of 1: 1-deoxy-D-xylulose-5-phosphate synthase (EC 2.2.1.7). Genes: dxs (N868_09845, A0A0A0BZE0)
  D-glyceraldehyde 3-phosphate + pyruvate + H(+) = 1-deoxy-D-xylulose 5-phosphate + CO2 [RHEA:12605]

Pathway: 1-deoxy-D-xylulose 5-phosphate biosynthesis (metabolic intermediate biosynthesis) in Cellulomonas carbonis T26.
